Organism: Lotus japonicus
Source: PlantRegMap
Method: promoter motif matches that lie in conserved elements or pass the FunTFBS conservation filter

Targets with a functional binding site (FunTFBS) (16):
Lj0g3v0130899, Lj0g3v0150959, Lj0g3v0185459, Lj0g3v0207009, Lj0g3v0276329, Lj1g3v4831750, Lj2g3v1550000, Lj2g3v2017530, Lj4g3v0338130, Lj4g3v1335620, Lj4g3v1724020, Lj4g3v1865750, Lj4g3v2730350, Lj5g3v1666260, Lj6g3v0920190, Lj6g3v1786790

Targets with a motif in a conserved element (84):
Lj0g3v0055019 Lj0g3v0062569 Lj0g3v0062579 Lj0g3v0070029 Lj0g3v0073799 Lj0g3v0092409 Lj0g3v0095009 Lj0g3v0095019 Lj0g3v0101029 Lj0g3v0139529 Lj0g3v0159539 Lj0g3v0175969 Lj0g3v0183899 Lj0g3v0189889 Lj0g3v0200629 Lj0g3v0214909 Lj0g3v0291679 Lj0g3v0299049 Lj0g3v0299059 Lj0g3v0299119 Lj0g3v0303399 Lj0g3v0303739 Lj0g3v0304029 Lj0g3v0304699 Lj0g3v0310389
Lj0g3v0311969 Lj0g3v0311979 Lj0g3v0313149 Lj0g3v0313159 Lj0g3v0314409 Lj0g3v0318879 Lj0g3v0320139 Lj0g3v0326819 Lj0g3v0329219 Lj0g3v0331679 Lj0g3v0332119 Lj0g3v0333849 Lj0g3v0334279 Lj0g3v0335659 Lj0g3v0340609 Lj0g3v0342019 Lj0g3v0345419 Lj0g3v0347529 Lj0g3v0347809 Lj0g3v0349279 Lj0g3v0351109 Lj0g3v0354639 Lj0g3v0355009 Lj0g3v0359579 Lj0g3v0361339
Lj0g3v0363949 Lj1g3v1442770 Lj1g3v1442780 Lj1g3v1798690 Lj1g3v2450180 Lj1g3v2584610 Lj1g3v2809490 Lj1g3v3021180 Lj1g3v3439070 Lj1g3v3439090 Lj2g3v0661380 Lj2g3v1199950 Lj2g3v1437090 Lj2g3v1472950 Lj2g3v2843060 Lj3g3v1541420 Lj3g3v3200830 Lj4g3v1843640 Lj4g3v2265220 Lj4g3v2265230 Lj4g3v2618490 Lj4g3v3014660 Lj4g3v3115040 Lj5g3v0102620 Lj5g3v1949660
Lj5g3v1949680 Lj5g3v2166270 Lj6g3v0920480 Lj6g3v1915640 Lj6g3v1915650 Lj6g3v1946220 Lj6g3v1954150 Ljmitog3v0000040 Ljmitog3v0000680

Regulon: Lj0g3v0254589 targets
